Organism: Bos indicus x Bos taurus. Proteins placed by automatic annotation (unreviewed entries).

Sub-pathway: L-methionine from L-homocysteine (BhmT route)
Step 1 of 1: betaine--homocysteine S-methyltransferase (EC 2.1.1.5). Genes: BHMT (A0A4W2D658), ENSBIXG00000024357.1 (A0A4W2DAM6)
  L-homocysteine + glycine betaine = N,N-dimethylglycine + L-methionine [RHEA:22336]

Sub-pathway: L-methionine from L-homocysteine (MetH route)
Step 1 of 1: methionine synthase (EC 2.1.1.13). Genes: ENSBIXG00000011810.1 (A0A4W2C298)
  (6S)-5-methyl-5,6,7,8-tetrahydrofolate + L-homocysteine = (6S)-5,6,7,8-tetrahydrofolate + L-methionine [RHEA:11172]

Pathway: L-methionine biosynthesis via de novo pathway (amino-acid biosynthesis) in Bos indicus x Bos taurus.
